Lactobacillus acidifarinae DSM 19394 (Tjmoutinho/Lactobacillus), a genome-scale metabolic model of Levilactobacillus acidifarinae DSM 19394 = JCM 15949: subsystems with one or two reactions
The model file names no subsystems; reactions are grouped by the subsystem or pathway that their identifiers have in BiGG, VMH, KEGG or MetaCyc, so a group may be only a fragment of its pathway.

- H2O + NAD + trans-2-Methyl-5-isopropylhexa-2,5-dienal <-> NADH + 2 H+ + trans-2-Methyl-5-isopropylhexa-2,5-dienoic acid in the cytosol. trans-2-Methyl-5-isopropylhexa-2,5-dienal dehydrogenase (EC 1.2.1.-), encoded by 1423715_._3_._peg_._954.
- H2O + NAD + cis-2-Methyl-5-isopropylhexa-2,5-dienal <-> NADH + 2 H+ + cis-2-Methyl-5-isopropylhexa-2,5-dienoic acid in the cytosol. cis-2-Methyl-5-isopropylhexa-2,5-dienal dehydrogenase (EC 1.2.1.-), encoded by 1423715_._3_._peg_._954.
Subsystem: Limonene and pinene degradation

- S-Ribosylhomocysteine -> Homocysteine + 4-5-dihydroxy-2-3-pentanedione in the cytosol. S-ribosylhomocysteine lyase (EC 4.4.1.21), encoded by 1423715_._3_._peg_._2777.
Subsystem: S-adenosyl-L-methionine cycle I

- D-arabino-6-Phospho-hex-3-ulose <-> D-fructose-6-phosphate in the cytosol. D-arabino-hex-3-ulose-6-phosphate isomerase (EC 5.3.1.27), encoded by 1423715_._3_._peg_._36.
- ATP + D-fructose-6-phosphate <-> ADP + H+ + D-fructose-1,6-bisphosphate in the cytosol. ATP:D-fructose-6-phosphate 1-phosphotransferase (EC 2.7.1.11), encoded by 1423715_._3_._peg_._1227 or 1423715_._3_._peg_._903.
Subsystem: Methane metabolism

- H2O + PPi -> 2 Phosphate + H+ in the cytosol. diphosphate phosphohydrolase (EC 3.6.1.1), encoded by 1423715_._3_._peg_._603.
Subsystem: (aminomethyl)phosphonate degradation

- H2O + N-Acetyl-beta-alanine <-> Acetate + beta-Alanine in the cytosol. N-Acetyl-beta-alanine amidohydrolase (EC 3.5.1.21), encoded by 1423715_._3_._peg_._2133.
- beta-Alanyl-CoA <-> NH3 + Acrylyl-CoA in the cytosol. beta-alanyl-CoA ammonia-lyase (acryloyl-CoA-forming) (EC 4.3.1.6), encoded by 1423715_._3_._peg_._770.
Subsystem: beta-Alanine metabolism

- CTP + Ciliatine <-> PPi + H+ + CMPciliatine in the cytosol. CTP:ethanolamine-phosphate cytidylyltransferase (EC 2.7.7.14), encoded by 1423715_._3_._peg_._272.
Subsystem: Phosphonate and phosphinate metabolism

- D-Mucic acid -> H2O + 5-Dehydro-4-deoxy-D-glucarate in the cytosol. galactarate hydro-lyase (5-dehydro-4-deoxy-D-glucarate-forming) (EC 4.2.1.42), encoded by 1423715_._3_._peg_._1681.
- Phosphate + H+ + GDP-L-galactose <-> GDP + L-Galactose 1-phosphate in the cytosol. rxn07493 (EC 2.7.7.-, 2.7.7.69), encoded by 1423715_._3_._peg_._624.
Subsystem: Ascorbate and aldarate metabolism

- NAD + 2-Deoxy-D-gluconate <-> NADH + H+ + 3-Dehydro-2-deoxy-D-gluconate in the cytosol. 2-deoxy-D-gluconate 3-dehydrogenase (EC 1.1.1.125), encoded by 1423715_._3_._peg_._1037.
Subsystem: 2-deoxy-D-glucose 6-phosphate degradation

- H2O + Inositol 1-phosphate -> Phosphate + L-Inositol in the cytosol. 1D-myo-Inositol 1-phosphate phosphohydrolase (EC 3.1.3.25), encoded by 1423715_._3_._peg_._787.
- H2O + Inositol 4-phosphate -> Phosphate + L-Inositol in the cytosol. 1D-myo-Inositol 4-phosphate phosphohydrolase (EC 3.1.3.25), encoded by 1423715_._3_._peg_._787.
Subsystem: Inositol phosphate metabolism

- H2O + NAD + beta-Alanopine <-> NADH + Pyruvate + H+ + beta-Alanine in the cytosol. N-(D-1-carboxyethyl)-beta-alanine:NAD+ oxidoreductase (beta-alanine-forming) (EC 1.5.1.26), encoded by 1423715_._3_._peg_._621.
Subsystem: pyruvate fermentation to opines

- H2O + 2 H+ + Citrulline <-> CO2 + NH3 + Ornithine in the cytosol. L-Citrulline N5-carbamoyldihydrolase (EC 3.5.1.20), encoded by 1423715_._3_._peg_._1021 or 1423715_._3_._peg_._1318 or 1423715_._3_._peg_._1459 or 1423715_._3_._peg_._2589 or 1423715_._3_._peg_._69.
Subsystem: L-proline biosynthesis II (from arginine)

- UDP-N-acetyl-D-mannosamine + Undecaprenyl diphospho N-acetyl-glucosamine <-> UDP + N-Acetyl-beta-D-mannosaminyl-1,4-N-acetyl-D- glucosaminyldiphosphoundecaprenol in the cytosol. UDP-N-acetyl-D-mannosamine:N-acetyl-beta-D-glucosaminyldiphosphoundecaprenol beta-1,4-N-acetylmannosaminyltransferase (EC 2.4.1.187), encoded by 1423715_._3_._peg_._2131.
Subsystem: poly(ribitol phosphate) wall teichoic acid biosynthesis I (B. subtilis)

- S-Adenosyl-L-methionine + Cycloartenol <-> S-Adenosyl-homocysteine + H+ + 24-Methylenecycloartanol in the cytosol. rxn07312 (EC 2.1.1.41), encoded by 1423715_._3_._peg_._622.
- S-Adenosyl-L-methionine + Zymosterol <-> S-Adenosyl-homocysteine + H+ + Fecosterol in the cytosol. S-Adenosyl-L-methionine:zymosterol C-methyltransferase (EC 2.1.1.41), encoded by 1423715_._3_._peg_._622.
Subsystem: Steroid biosynthesis

- H2O + Sphingomyelin <-> H+ + Ceramide + Phosphocholine in the cytosol. Sphingomyelin cholinephosphohydrolase (EC 3.1.4.12), encoded by 1423715_._3_._peg_._2626 or 1423715_._3_._peg_._77.
- Neu5Ac + Cerebroside <-> H2O + GM4 in the cytosol. Acylneuraminyl hydrolase (EC 3.2.1.18), encoded by 1423715_._3_._peg_._1457.
Subsystem: Sphingolipid metabolism

- 2 Sucrose <-> D-Glucose + 1F-beta-D-Fructosylsucrose in the cytosol. sucrose:sucrose 1'-beta-D-fructosyltransferase (EC 2.4.1.99), encoded by 1423715_._3_._peg_._2130.
Subsystem: fructan biosynthesis

- Glycerol [cytosol] <-> Glycerol [extracellular]. glycerol transport in/out via diffusion reversible, encoded by 1423715_._3_._peg_._2642 or 1423715_._3_._peg_._751.
Subsystem: glycerol degradation I

- ATP + Dephospho-CoA <-> Adenine + 2'-(5''-triphosphoribosyl)-3'-dephospho-CoA in the cytosol. ATP:3'-dephospho-CoA 5-triphosphoribosyltransferase (EC 2.4.2.52, 2.7.8.25), encoded by 1423715_._3_._peg_._1157.
Subsystem: citrate lyase activation

- L-Arginine + Glyceraldehyde3-phosphate <-> Phosphate + H+ + L-N2-(2-Carboxyethyl)arginine in the cytosol. rxn03762 (EC 2.5.1.66), encoded by 1423715_._3_._peg_._1147 or 1423715_._3_._peg_._920.
Subsystem: Clavulanic acid biosynthesis

- H2O + Acetyl-CoA + Acetoacetyl-CoA -> CoA + H+ + HMG-CoA in the cytosol. acetyl-CoA:acetoacetyl-CoA C-acetyltransferase (thioester-hydrolysing, carboxymethyl-forming) (EC 2.3.3.10, 4.1.3.5), encoded by 1423715_._3_._peg_._742.
Subsystem: Synthesis and degradation of ketone bodies

- CMP + 2 H+ + Plasmenylethanolamine <-> CDPethanolamine + 1-Alkenyl-2-acylglycerol in the cytosol. rxn07261 (EC 2.7.8.1), encoded by 1423715_._3_._peg_._833.
- CDPethanolamine + 1-Alkyl-2-acylglycerol <-> CMP + 2 H+ + 1-Alkyl-2-acylglycerophosphoethanolamine in the cytosol. CDPethanolamine:1-alkyl-2-acylglycerol ethanolaminephosphotransferase (EC 2.7.8.1), encoded by 1423715_._3_._peg_._833.
Subsystem: Ether lipid metabolism

- ATP + Lipoate <-> PPi + Lipoyl-AMP in the cytosol. ATP:lipoate adenylyltransferase (EC 2.7.7.63), encoded by 1423715_._3_._peg_._1444 or 1423715_._3_._peg_._95.
Subsystem: Lipoic acid metabolism

- UDP-galactose + Undecaprenylphosphate <-> UMP + alpha-D-Galactosyl-diphosphoundecaprenol in the cytosol. UDP galactose:undecaprenyl-phosphate galactose phosphotransferase (EC 2.7.8.6), encoded by 1423715_._3_._peg_._1667.
Subsystem: succinoglycan biosynthesis

- H+ + Selenophosphate + L-Seryl-tRNA(Sec) <-> Phosphate + L-Selenocysteinyl-tRNA(Sec) in the cytosol. selenophosphate:L-seryl-tRNASec selenium transferase (EC 2.9.1.1), encoded by 1423715_._3_._peg_._1922.
Subsystem: Selenocompound metabolism

- H2O + NAD + 1-Hydroxy-2-naphthaldehyde <-> NADH + 2 H+ + 1-Hydroxy-2-naphthoate in the cytosol. rxn03921 (EC 1.2.1.-), encoded by 1423715_._3_._peg_._954.
- H2O + NAD + o-Formylbenzoic acid <-> NADH + 2 H+ + Phthalate in the cytosol. 2-formylbenzoate:NAD+ oxidoreductase (EC 1.2.1.78), encoded by 1423715_._3_._peg_._954.
Subsystem: Polycyclic aromatic hydrocarbon degradation

- NAD + trans-3-Chloro-2-propene-1-ol <-> NADH + H+ + 3-Chloroallyl aldehyde in the cytosol. trans-3-Chloro-2-propene-1-ol:NAD+ oxidoreductase (EC 1.1.1.1), encoded by 1423715_._3_._peg_._280 or 1423715_._3_._peg_._46 or 1423715_._3_._peg_._563 or 1423715_._3_._peg_._599 or 1423715_._3_._peg_._67 or 1423715_._3_._peg_._987 or 1423715_._3_._peg_._988.
- NAD + cis-3-Chloro-2-propene-1-ol <-> NADH + H+ + cis-3-Chloroallyl aldehyde in the cytosol. cis-3-Chloro-2-propene-1-ol:NAD+ oxidoreductase (EC 1.1.1.1), encoded by 1423715_._3_._peg_._280 or 1423715_._3_._peg_._46 or 1423715_._3_._peg_._563 or 1423715_._3_._peg_._599 or 1423715_._3_._peg_._67 or 1423715_._3_._peg_._987 or 1423715_._3_._peg_._988.
Subsystem: Chloroalkane and chloroalkene degradation

- S-Adenosyl-L-methionine + Apigenin <-> S-Adenosyl-homocysteine + H+ + Acacetin in the cytosol. S-Adenosyl-L-methionine:5,7,4'-trihydroxyflavone 4'-O-methyltransferase (EC 2.1.1.75), encoded by 1423715_._3_._peg_._2251.
Subsystem: Flavone and flavonol biosynthesis

- Isopentenyldiphosphate + Farnesyldiphosphate -> PPi + H+ + trans,trans,cis-Geranylgeranyl diphosphate in the cytosol. Farnesyl diphosphate:Isopentenyl diphosphate farnesyl cistransferase (EC 2.5.1.-), encoded by 1423715_._3_._peg_._725.
Subsystem: rubber biosynthesis

- H2O + NADP + Nitrite <-> NADPH + H+ + Nitrate in the cytosol. nitrite:NADP+ oxidoreductase (EC 1.7.1.2, 1.7.1.3), encoded by 1423715_._3_._peg_._2175.
Subsystem: Nitrogen metabolism

- DMAPP + Leachianone G <-> PPi + H+ + Sophoraflavanone G in the cytosol. dimethylallyl-diphosphate:leachianone-G 2''-dimethylallyltransferase (EC 2.5.1.71), encoded by 1423715_._3_._peg_._304.
- DMAPP + Naringenin <-> PPi + H+ + Flavaprenin in the cytosol. dimethylallyl-diphosphate:naringenin 8-dimethylallyltransferase (EC 2.5.1.70), encoded by 1423715_._3_._peg_._1704.
Subsystem: sophoraflavanone G biosynthesis

- NAD + 6-Phospho-D-gluconate <-> NADH + CO2 + D-Ribulose5-phosphate in the cytosol. rxn11040 (EC 1.1.1.343, 1.1.1.44), encoded by 1423715_._3_._peg_._1041 or 1423715_._3_._peg_._145 or 1423715_._3_._peg_._749.
Subsystem: heterolactic fermentation

- H2O + NADP + 5-(2'-Formylethyl)-4,6-dihydroxypicolinate <-> NADPH + 2 H+ + 5-(2'-Carboxyethyl)-4,6-dihydroxypicolinate in the cytosol. rxn03366 (EC 1.2.1.-), encoded by 1423715_._3_._peg_._954.
- H2O + NAD + 5-(2'-Formylethyl)-4,6-dihydroxypicolinate <-> NADH + 2 H+ + 5-(2'-Carboxyethyl)-4,6-dihydroxypicolinate in the cytosol. rxn03365 (EC 1.2.1.-), encoded by 1423715_._3_._peg_._954.
Subsystem: Tryptophan metabolism

- ADP [cytosol] + Phosphate [cytosol] + 4 H+ [extracellular] <-> H2O [cytosol] + ATP [cytosol] + 3 H+ [cytosol]. F(1)-ATPase (EC 3.6.3.14, 7.1.2.2), encoded by 1423715_._3_._peg_._1149 and 1423715_._3_._peg_._1150 and 1423715_._3_._peg_._1151 and 1423715_._3_._peg_._1152 and 1423715_._3_._peg_._1153.
Subsystem: ATP biosynthesis

- Phosphate + D-fructose-6-phosphate -> H2O + Acetylphosphate + D-Erythrose4-phosphate in the cytosol. D-fructose-6-phosphate D-erythrose-4-phosphate-lyase (adding phosphate; acetyl-phosphate-forming) (EC 4.1.2.22), encoded by 1423715_._3_._peg_._127 or 1423715_._3_._peg_._1490.
- D-fructose-6-phosphate + Glyceraldehyde3-phosphate <-> D-Xylulose5-phosphate + D-Erythrose4-phosphate in the cytosol. D-Fructose 6-phosphate:D-glyceraldehyde-3-phosphate glycolaldehyde transferase (EC 2.2.1.1), encoded by 1423715_._3_._peg_._1753 or 1423715_._3_._peg_._803.
Subsystem: Carbon fixation in photosynthetic organisms

- L-Alanine <-> D-Alanine in the cytosol. alanine racemase (EC 5.1.1.1), encoded by 1423715_._3_._peg_._957 or 1423715_._3_._peg_._883.
- ATP + 2 D-Alanine -> ADP + Phosphate + H+ + Ala-Ala in the cytosol. D-AlanineD-Alanine ligase (ADP-forming) (EC 6.3.2.4), no gene assigned.
Subsystem: D-Alanine metabolism

- CTP + KDO -> PPi + H+ + CMP-KDO in the cytosol. CTP:3-deoxy-D-manno-octulosonate cytidylyltransferase (EC 2.7.7.38), encoded by 1423715_._3_._peg_._724.
Subsystem: Lipopolysaccharide biosynthesis

- D-Lactate + Ubiquinone-8 -> Pyruvate + Ubiquinol-8 in the cytosol. D-lactate dehydrogenase (EC 1.1.-.-, 1.1.2.4, 1.1.5.-), encoded by 1423715_._3_._peg_._534 or 1423715_._3_._peg_._732.
Subsystem: superpathway of methylglyoxal degradation

- NADH + H+ + Ubiquinone-8 -> NAD + Ubiquinol-8 in the cytosol. dihydronicotinamide adenine dinucleotide-coenzyme Q reductase (EC 1.6.5.2, 1.6.5.3, 1.6.5.9), encoded by 1423715_._3_._peg_._2764.
Subsystem: aerobic respiration I (cytochrome c)

- NAD + (Hydroxymethylphenyl)succinyl-CoA <-> NADH + H+ + Benzoylsuccinyl-CoA in the cytosol. (3S)-3-Hydroxyacyl-CoA:NAD+ oxidoreductase (EC 1.1.1.35), encoded by 1423715_._3_._peg_._2610.
Subsystem: Toluene degradation

- Violaxanthin <-> Neoxanthin in the cytosol. violaxanthin-neoxanthin isomerase (epoxide-opening) (EC 5.3.99.9), encoded by 1423715_._3_._peg_._1489 or 1423715_._3_._peg_._2045 or 1423715_._3_._peg_._2258 or 1423715_._3_._peg_._2279 or 1423715_._3_._peg_._2285.
- 9'-cis-Neoxanthin <-> 9-cis-Violaxanthin in the cytosol. violaxanthin-neoxanthin isomerase (epoxide-opening) (EC 5.3.99.9), encoded by 1423715_._3_._peg_._1489 or 1423715_._3_._peg_._2045 or 1423715_._3_._peg_._2258 or 1423715_._3_._peg_._2279 or 1423715_._3_._peg_._2285.
Subsystem: Carotenoid biosynthesis

- (Z)-Phenylacetaldehyde oxime <-> H2O + Benzyl cyanide in the cytosol. (Z)-phenylacetaldehyde-oxime hydro-lyase (EC 4.99.1.7), encoded by 1423715_._3_._peg_._957.
Subsystem: Cyanoamino acid metabolism

- Isopentenyldiphosphate + Geranylgeranyl diphosphate -> PPi + H+ + pendp in the cytosol. geranylgeranyl-diphosphate:isopentenyl-diphosphate transtransferase (EC 2.5.1.81), encoded by 1423715_._3_._peg_._1703.
Subsystem: ophiobolin F biosynthesis

- NADH + H+ + Chloral hydrate <-> H2O + NAD + Trichloroethanol in the cytosol. Trichloroethanol:NAD+ oxidoreductase (EC 1.1.1.1), encoded by 1423715_._3_._peg_._280 or 1423715_._3_._peg_._46 or 1423715_._3_._peg_._563 or 1423715_._3_._peg_._599 or 1423715_._3_._peg_._67 or 1423715_._3_._peg_._987 or 1423715_._3_._peg_._988.
Subsystem: Metabolism of xenobiotics by cytochrome P450

- CMP-N-acetylneuraminate + GM3 <-> CMP + H+ + GD3 in the cytosol. CMP-N-acetylneuraminate:alpha-N-acetylneuraminyl-2,3-beta-D-galactoside alpha-2,8-N-acetylneuraminyltransferase (EC 2.4.99.8), encoded by 1423715_._3_._peg_._321.
Subsystem: Glycosphingolipid biosynthesis - ganglio series

- H+ + 4-Carboxymuconolactone -> CO2 + 3-oxoadipate-enol-lactone in the cytosol. 4-Carboxymuconolactone carboxy-lyase (EC 4.1.1.44), encoded by 1423715_._3_._peg_._1740 or 1423715_._3_._peg_._573.
- 2-Hydroxymuconate -> 4-Oxalocrotonate in the cytosol. 4-oxalocrotonate tautomerase (EC 5.3.2.-, 5.3.2.6), encoded by 1423715_._3_._peg_._370.
Subsystem: Benzoate degradation

- ATP + CoA + ocdca -> PPi + AMP + H+ + strcoa in the cytosol. acyl-coenzyme A ligase (EC 6.2.1.3), encoded by 1423715_._3_._peg_._2655.
- ATP + CoA + Myristic acid -> PPi + AMP + H+ + Myristoyl-CoA in the cytosol. acyl-coenzyme A ligase (EC 6.2.1.3), encoded by 1423715_._3_._peg_._2655.
Subsystem: long-chain fatty acid activation

- NADPH + H+ + N2-Acetyl-L-aminoadipyl-delta-phosphate -> NADP + Phosphate + N2-Acetyl-L-aminoadipate semialdehyde in the cytosol. rxn04658 (EC 1.2.1.-), encoded by 1423715_._3_._peg_._954.
Subsystem: L-lysine biosynthesis V

- Farnesyldiphosphate <-> PPi + H+ + alpha-Farnesene in the cytosol. (2E,6E)-farnesyl-diphosphate lyase [(3E,6E)-alpha-farnesene-forming] (EC 4.2.3.46), encoded by 1423715_._3_._peg_._13.
Subsystem: Sesquiterpenoid and triterpenoid biosynthesis

- H2O + H+ + 5'-Deoxy-5-fluorocytidine <-> NH3 + Doxifluridine in the cytosol. 5'-deoxy-5-fluorocytidine aminohydrolase (EC 3.5.4.5), encoded by 1423715_._3_._peg_._318.
Subsystem: Drug metabolism - other enzymes

- CO2 + 2-Oxobutyrate <-> H+ + Methyloxaloacetate in the cytosol. methyloxaloacetate carboxy-lyase (2-oxobutanoate-forming) (EC 4.1.1.3), encoded by 1423715_._3_._peg_._380.
Subsystem: C5-Branched dibasic acid metabolism

- O2 + 2 p-hydroxyphenylpyruvate <-> 2 CO2 + 2 4-Hydroxyphenylacetate in the cytosol. 4-Hydroxyphenylpyruvate:oxygen oxidoreductase (decarboxylating) (EC 1.2.3.13), encoded by 1423715_._3_._peg_._1497 or 1423715_._3_._peg_._1596.
- NAD + 3,4-Dihydroxyphenylethyleneglycol <-> NADH + H+ + 3,4-Dihydroxymandelaldehyde in the cytosol. 3,4-Dihydroxyphenylethyleneglycol:NAD+ oxidoreductase (EC 1.1.1.1), encoded by 1423715_._3_._peg_._280 or 1423715_._3_._peg_._46 or 1423715_._3_._peg_._563 or 1423715_._3_._peg_._599 or 1423715_._3_._peg_._67 or 1423715_._3_._peg_._987 or 1423715_._3_._peg_._988.
Subsystem: Tyrosine metabolism

- ATP + Sedoheptulose7-phosphate <-> ADP + H+ + Sedoheptulose 1,7-bisphosphate in the cytosol. ATP:Sedoheptulose 7-phosphate 1-phosphotransferase (EC 2.7.1.11), encoded by 1423715_._3_._peg_._1227 or 1423715_._3_._peg_._903.
Subsystem: sedoheptulose bisphosphate bypass

- NADP + D-glucose-6-phosphate <-> NADPH + H+ + 6-phospho-D-glucono-1-5-lactone in the cytosol. D-glucose-6-phosphate:NADP+ 1-oxidoreductase (EC 1.1.1.363, 1.1.1.49), encoded by 1423715_._3_._peg_._1036.
Subsystem: pentose phosphate pathway (oxidative branch) I

- D-Arabinonate <-> H2O + 2-Dehydro-3-deoxy-D-xylonate in the cytosol. D-Arabinonate hydro-lyase (EC 4.2.1.5), encoded by 1423715_._3_._peg_._2710.
Subsystem: superpathway of pentose and pentitol degradation

- S-Adenosyl-homocysteine + H+ + BET -> S-Adenosyl-L-methionine + Dimethylglycine in the cytosol. S-adenosyl-L-methionine:N,N-dimethylglycine N-methyltransferase (EC 2.1.1.-, 2.1.1.157, 2.1.1.161), no gene assigned.
- S-Adenosyl-homocysteine + H+ + Dimethylglycine -> S-Adenosyl-L-methionine + Sarcosine in the cytosol. S-adenosyl-L-methionine:sarcosine N-methyltransferase (EC 2.1.1.-, 2.1.1.156, 2.1.1.157), no gene assigned.
Subsystem: glycine betaine biosynthesis IV (from glycine)

- NAD + CoA + 3MOP -> NADH + CO2 + 2-Methylbutyryl-CoA in the cytosol. (S)-3-methyl-2-oxopentanoate:NAD+ 2-oxidoreductase (CoA-methylbutanoylating) (EC 1.2.1.-, 1.2.1.25), no gene assigned.
Subsystem: L-isoleucine degradation I

- NAD + CoA + 4MOP -> NADH + CO2 + Isovaleryl-CoA in the cytosol. 4-methyl-2-oxopentanoate:NAD+ oxidoreductase (CoA-mehtylpropanoylating) (EC 1.2.1.25), no gene assigned.
Subsystem: L-leucine degradation I

- UDP-N-acetylglucosamine + Undecaprenylphosphate -> UMP + Undecaprenyl diphospho N-acetyl-glucosamine in the cytosol. UDP-N-acetyl-D-glucosamine:undecaprenyl-phosphate N-acetyl-D-glucosamine phosphotransferase (EC 2.7.8.33), no gene assigned.
Subsystem: enterobacterial common antigen biosynthesis